A KEGG organism pathway
Organism: Streptococcus sp. NPS 308 (Prokaryotes > Bacteria > Bacilli > Streptococcus)
Derived from the reference map by orthology, which does not show that the pathway is active here.

Reactions
* Propanoyl phosphate <=> Propanoyl-CoA. Propanoyl-CoA + Orthophosphate <=> Propanoyl phosphate + CoA (R00921, EC 2.3.1.8). Catalysed by phosphate acetyltransferase: pta (SNAG_0954).
* 2-Oxobutanoate <=> Propanoyl-CoA. 2-Oxobutanoate + CoA <=> Propanoyl-CoA + Formate (R06987, EC 2.3.1.54). Catalysed by formate C-acetyltransferase: pflB (SNAG_1613).
* Enzyme N6-(dihydrolipoyl)lysine => Enzyme N6-(lipoyl)lysine. Enzyme N6-(dihydrolipoyl)lysine + NAD+ <=> Enzyme N6-(lipoyl)lysine + NADH + H+ (R07618, EC 1.8.1.4). Catalysed by dihydrolipoyl dehydrogenase: SNAG_0996.
* Propanoate <=> Propanoyl phosphate. ATP + Propanoate <=> ADP + Propanoyl phosphate (R01353, EC 2.7.2.1). Catalysed by acetate kinase: ackA (SNAG_0246).
* Acetyl-CoA => Malonyl-CoA. ATP + Acetyl-CoA + HCO3- <=> ADP + Orthophosphate + Malonyl-CoA (R00742, EC 6.4.1.2). Catalysed by acetyl-CoA carboxylase, biotin carboxylase subunit: accC (SNAG_1541); acetyl-CoA carboxylase carboxyl transferase subunit alpha: accA (SNAG_1539); acetyl-CoA carboxylase carboxyl transferase subunit beta: accD (SNAG_1540); acetyl-CoA carboxylase biotin carboxyl carrier protein: accB (SNAG_1543).
* 2-Hydroxybutanoic acid <=> 2-Oxobutanoate. 2-Hydroxybutanoic acid + NAD+ <=> 2-Oxobutanoate + NADH + H+ (R01000, EC 1.1.1.27). Catalysed by L-lactate dehydrogenase: ldh (SNAG_0870).

Compounds on the reference map, across all species
Acetyl-CoA; Oxaloacetate; Succinate; Thiamin diphosphate; Malonyl-CoA; Succinyl-CoA; beta-Alanine; Propanoyl-CoA; 2-Oxobutanoate; Glycerone phosphate; Propanoate; (S)-Lactate; 3-Oxopropanoate; (S)-Lactaldehyde; Propanal; Acrylic acid; Methylglyoxal; Propane-1,2-diol; (S)-Methylmalonyl-CoA; Propynoate; Lactoyl-CoA; Propenoyl-CoA; 3-Hydroxypropanoate; (R)-Methylmalonyl-CoA; Methylmalonate; 2-Methylcitrate; beta-Alanyl-CoA; Propanoyl phosphate; (Z)-But-2-ene-1,2,3-tricarboxylate; (2S,3R)-3-Hydroxybutane-1,2,3-tricarboxylate; Hydroxyacetone; 3-Hydroxypropionyl-CoA; Propane-1-ol; Propionyladenylate; 2-Hydroxybutanoic acid; 3-Oxopropionyl-CoA; (S)-Methylmalonate semialdehyde; Enzyme N6-(lipoyl)lysine; Enzyme N6-(dihydrolipoyl)lysine; 2-(alpha-Hydroxypropyl)thiamine diphosphate; Enzyme N6-(S-propyldihydrolipoyl)lysine; 2-Methyl-trans-aconitate

The pathway described above: Propanoate metabolism - Streptococcus sp. NPS 308
KEGG pathway strn00640
Class: Metabolism > Carbohydrate metabolism

Related pathways
* Glycolysis / Gluconeogenesis; Citrate cycle (TCA cycle); Glycine, serine and threonine metabolism; Cysteine and methionine metabolism; Valine, leucine and isoleucine degradation; Pyruvate metabolism; C5-Branched dibasic acid metabolism; Pantothenate and CoA biosynthesis
